Pyridoxal 5'-phosphate salvage in Nocardioides scoriae

Class: Cofactor metabolism. Proteins placed by automatic annotation (unreviewed entries).

Sub-pathway: pyridoxal 5'-phosphate from pyridoxine 5'-phosphate
Step 1 of 1: pyridoxal 5'-phosphate synthase (EC 1.4.3.5). Genes: pdxH (SAMN04488570_1900, A0A1H1S9W4)
  pyridoxine 5'-phosphate + O2 = pyridoxal 5'-phosphate + H2O2 [RHEA:15149]
  pyridoxamine 5'-phosphate + O2 + H2O = pyridoxal 5'-phosphate + H2O2 + NH4(+) [RHEA:15817]
